Organism: Malus domestica
Source: MapMan bin assignment (PLAZA 5.0)

Component alpha (2):
MD07G1042300, MD02G1273400

Component beta (2):
MD06G1209300 MD14G1219800

MapMan bin: RNA biosynthesis > RNA polymerase II-dependent transcription > transcription initiation > TATA box-binding protein (TBP) regulation > NC2 regulator heterodimer
Identifier: 15.3.3.6.1
Parent bin: RNA biosynthesis > RNA polymerase II-dependent transcription > transcription initiation > TATA box-binding protein (TBP) regulation
Child terms with annotated genes: RNA biosynthesis > RNA polymerase II-dependent transcription > transcription initiation > TATA box-binding protein (TBP) regulation > NC2 regulator heterodimer > component alpha (2); RNA biosynthesis > RNA polymerase II-dependent transcription > transcription initiation > TATA box-binding protein (TBP) regulation > NC2 regulator heterodimer > component beta (2)
